N(7)-methylguanine-tRNA biosynthesis in Vibrio marinisediminis

Class: tRNA modification. Proteins placed by automatic annotation (unreviewed entries).

Member: tRNA (guanine(46)-N(7))-methyltransferase (EC 2.1.1.33). Genes: trmB (H2O73_06980, A0A7W2FPX1)
  guanosine(46) in tRNA + S-adenosyl-L-methionine = N(7)-methylguanosine(46) in tRNA + S-adenosyl-L-homocysteine [RHEA:42708]
